# Gsk3b
Organism: Mus musculus (translated from human by orthology)
Evidence: text mining, prediction, high-throughput screens or automatic expansion of pathway diagrams; not curated as such by hand
Identifier: Q9WV60
Protein name: Glycogen synthase kinase-3 beta

Text-mined or predicted regulation:
- Ins1 (Insulin-1) acts on Gsk3b [REACH, Sparser; PMID 14734537, 15026145, 17883398, 18443205, 19720798, 23246341, 23605563, 24815187, 24931005, 25109277, 25181477, 25576059, 25713323, 27163678, 28646232, 30252210, 31362343, 31417349, 31659239, 32693109, 32882164, 8772194]
- Ins2 (Insulin-2) acts on Gsk3b [REACH, Sparser; PMID 14734537, 15026145, 17883398, 18443205, 19720798, 23246341, 23605563, 24815187, 24931005, 25109277, 25181477, 25576059, 25713323, 27163678, 28646232, 30252210, 31362343, 31417349, 31659239, 32693109, 32882164, 8772194]
- Pten (Phosphatidylinositol 3,4,5-trisphosphate 3-phosphatase and dual-specificity protein phosphatase PTEN) acts on Gsk3b [REACH, Sparser; PMID 14636889, 17200689, 19258413, 21952626, 23393595, 23816568, 26974342, 29305963]
- Fyn (Tyrosine-protein kinase Fyn) acts on Gsk3b [REACH, Sparser; PMID 22675363, 24923837, 25977830, 29731706]
- Dipk2a (Divergent protein kinase domain 2A) acts on Gsk3b [Sparser; PMID 24478626, 31914671, 33777320]
- Fgf2 (Fibroblast growth factor 2) acts on Gsk3b [BEL-Large-Corpus, REACH; PMID 18263590, 25088797, 28217097]
- Mpz acts on Gsk3b [REACH; PMID 19430525, 25977830, 26994872]
- Rps6 (Small ribosomal subunit protein eS6) acts on Gsk3b [REACH; PMID 19401591, 25078664, 28926938]
- Bdnf (Neurotrophic factor BDNF precursor form) acts on Gsk3b [REACH, RLIMS-P, Sparser; PMID 25296946, 26004524]
- Cthrc1 (Collagen triple helix repeat-containing protein 1) acts on Gsk3b [REACH, Sparser; PMID 25238260, 28697793]
- Egf (Pro-epidermal growth factor) acts on Gsk3b [REACH, Sparser; PMID 19401591, 26739349]
- Eif4ebp1 (Eukaryotic translation initiation factor 4E-binding protein 1) acts on Gsk3b [REACH; PMID 19401591, 25078664]
- Epo (Erythropoietin) acts on Gsk3b [REACH, Sparser; PMID 23264564, 23519033]
- F2 (Prothrombin) acts on Gsk3b [REACH, Sparser; PMID 14550568, 20016849]
- F2rl3 (Proteinase-activated receptor 4) acts on Gsk3b [Sparser; PMID 20016849, 24352480]
- Gab1 acts on Gsk3b [REACH, Sparser; PMID 25078664, 31944179]
- Igf1 (Insulin-like growth factor 1) acts on Gsk3b [REACH, Sparser; PMID 25880554, 26637371]
- Lep (Leptin) acts on Gsk3b [REACH; PMID 15788447, 19387109]
- Styk1 (Tyrosine-protein kinase STYK1) acts on Gsk3b [REACH; PMID 23010592, 27628214]
- Tgfb1 (Transforming growth factor beta-1 proprotein) acts on Gsk3b [REACH, Sparser; PMID 21189258, 21425122]
- Tlr4 (Toll-like receptor 4) acts on Gsk3b [REACH; PMID 21334395, 21877248]
- Adam17 (Disintegrin and metalloproteinase domain-containing protein 17) acts on Gsk3b [REACH; PMID 29700308]
- Adcyap1 (Pituitary adenylate cyclase-activating polypeptide) acts on Gsk3b [Sparser; PMID 18983912]
- Ager (Advanced glycation end product-specific receptor) acts on Gsk3b [REACH, Sparser; PMID 22511750]
- Agrn acts on Gsk3b [REACH; PMID 22851317]
- Agt acts on Gsk3b [REACH; PMID 20599907]
- Aopep (Aminopeptidase O) acts on Gsk3b [REACH; PMID 26788250]
- Atf2 (Cyclic AMP-dependent transcription factor ATF-2) acts on Gsk3b [Sparser; PMID 19185849]
- Aurkb (Aurora kinase B) acts on Gsk3b [REACH; PMID 33680959]
- Axl (Tyrosine-protein kinase receptor UFO) acts on Gsk3b [REACH; PMID 25568334]
- Bmal1 (Basic helix-loop-helix ARNT-like protein 1) acts on Gsk3b [REACH; PMID 27507854]
- Brd7 (Bromodomain-containing protein 7) acts on Gsk3b [Sparser; PMID 29127434]
- Btc (Probetacellulin) acts on Gsk3b [BEL-Large-Corpus; PMID 12869389]
- Casz1 (Zinc finger protein castor homolog 1) acts on Gsk3b [REACH; PMID 25774921]
- Cd244 (Natural killer cell receptor 2B4) acts on Gsk3b [REACH; PMID 26022178]
- Cd44 acts on Gsk3b [Sparser; PMID 25979842]
- Cdk5rap3 (CDK5 regulatory subunit-associated protein 3) acts on Gsk3b [REACH; PMID 29540196]
- Csf1 (Macrophage colony-stimulating factor 1) acts on Gsk3b [Sparser; PMID 19503107]
- Cxcl12 (Stromal cell-derived factor 1) acts on Gsk3b [REACH, Sparser; PMID 24038789]
- Cxcl5 (C-X-C motif chemokine 5) acts on Gsk3b [REACH; PMID 29665837]
- Cxcr1 (C-X-C chemokine receptor type 1) acts on Gsk3b [REACH; PMID 29665837]
- Cxcr2 (C-X-C chemokine receptor type 2) acts on Gsk3b [REACH; PMID 29665837]
- Dct (L-dopachrome tautomerase) acts on Gsk3b [Sparser; PMID 33532181]
- Disc1 (Disrupted in schizophrenia 1 homolog) acts on Gsk3b [REACH; PMID 26385055]
- Dnmt1 (DNA (cytosine-5)-methyltransferase 1) acts on Gsk3b [REACH; PMID 23864892]
- Dpep1 (Dipeptidase 1) acts on Gsk3b [Sparser; PMID 18243161]
- Duox1 (Dual oxidase 1) acts on Gsk3b [Sparser; PMID 12421827]
- Dyrk1a (Dual specificity tyrosine-phosphorylation-regulated kinase 1A) acts on Gsk3b [REACH, Sparser; PMID 29215943]
- Edn1 (Endothelin-1) acts on Gsk3b [REACH; PMID 11018058]
- Egfr (Epidermal growth factor receptor) acts on Gsk3b [REACH; PMID 21079779]
- Ep300 (Histone acetyltransferase p300) acts on Gsk3b [REACH; PMID 29504933]
- F2r (Proteinase-activated receptor 1) acts on Gsk3b [REACH, Sparser; PMID 21320285]
- Fbln5 (Fibulin-5) acts on Gsk3b [REACH; PMID 25909283]
- Fgf7 (Fibroblast growth factor 7) acts on Gsk3b [REACH; PMID 25078664]
- Fgfr1 (Fibroblast growth factor receptor 1) acts on Gsk3b [Sparser; PMID 21277352]
- Fto (Alpha-ketoglutarate-dependent dioxygenase FTO) acts on Gsk3b [REACH; PMID 33330653]
- Gc (Vitamin D-binding protein) acts on Gsk3b [REACH; PMID 27688851]
- Gdf2 (Growth/differentiation factor 2) acts on Gsk3b [REACH; PMID 28228716]
- Gh1 (Somatotropin) acts on Gsk3b [REACH; PMID 22493717]
- Ghrl (Appetite-regulating hormone) acts on Gsk3b [REACH; PMID 26144579]
- Gk (Glycerol kinase) acts on Gsk3b [REACH; PMID 28591721]
- Hbegf (Proheparin-binding EGF-like growth factor) acts on Gsk3b [REACH; PMID 19401591]
- Hmox1 (Heme oxygenase 1) acts on Gsk3b [REACH; PMID 26197224]
- Hnrnpk (Heterogeneous nuclear ribonucleoprotein K) acts on Gsk3b [REACH, Sparser; PMID 26972480]
- Hpd (4-hydroxyphenylpyruvate dioxygenase) acts on Gsk3b [REACH; PMID 32372869]
- Il18 (Interleukin-18) acts on Gsk3b [REACH; PMID 21321938]
- Il1b (Interleukin-1 beta) acts on Gsk3b [Sparser; PMID 33171974]
- Il33 (Interleukin-33) acts on Gsk3b [REACH, Sparser; PMID 25472995]
- Irak1 (Interleukin-1 receptor-associated kinase 1) acts on Gsk3b [REACH; PMID 23117655]
- Irs1 acts on Gsk3b [REACH; PMID 23250356]
- Kitlg (Kit ligand) acts on Gsk3b [REACH; PMID 21877248]
- Klrk1 (NKG2-D type II integral membrane protein) acts on Gsk3b [REACH; PMID 26022178]
- Lmtk2 (Serine/threonine-protein kinase LMTK2) acts on Gsk3b [Sparser; PMID 21996745]
- Map2k2 (Dual specificity mitogen-activated protein kinase kinase 2) acts on Gsk3b [Sparser; PMID 15020233]
- Map3k5 (Mitogen-activated protein kinase kinase kinase 5) acts on Gsk3b [REACH; PMID 28092656]
- Mapk7 (Mitogen-activated protein kinase 7) acts on Gsk3b [Sparser; PMID 29379583]
- Mtor (Serine/threonine-protein kinase mTOR) acts on Gsk3b [REACH; PMID 25313141]
- Nampt (Nicotinamide phosphoribosyltransferase) acts on Gsk3b [REACH; PMID 21329734]
- Nck1 (SH2/SH3 adapter protein Nck1) acts on Gsk3b [REACH; PMID 25398386]
- Nfkb2 (Nuclear factor NF-kappa-B p100 subunit) acts on Gsk3b [REACH; PMID 29158520]
- Ngf (Beta-nerve growth factor) acts on Gsk3b [REACH; PMID 11738041]
- Nme7 (Nucleoside diphosphate kinase 7) acts on Gsk3b [Sparser; PMID 34764205]
- Nox1 (NADPH oxidase 1) acts on Gsk3b [REACH; PMID 22511750]
- Npm1 (Nucleophosmin) acts on Gsk3b [Sparser; PMID 22179823]
- Ntrk2 (BDNF/NT-3 growth factors receptor) acts on Gsk3b [REACH; PMID 25942043]
- Pdpk1 (3-phosphoinositide-dependent protein kinase 1) acts on Gsk3b [REACH; PMID 23444402]
- Phf1 (PHD finger protein 1) acts on Gsk3b [RLIMS-P; PMID 25899925]
- Phlpp2 (PH domain leucine-rich repeat-containing protein phosphatase 2) acts on Gsk3b [REACH; PMID 20836557]
- Pik3ca (Phosphatidylinositol 4,5-bisphosphate 3-kinase catalytic subunit alpha isoform) acts on Gsk3b [REACH, Sparser; PMID 23504389]
- Pik3r1 (Phosphatidylinositol 3-kinase regulatory subunit alpha) acts on Gsk3b [REACH; PMID 33503016]
- Pim1 (Serine/threonine-protein kinase pim-1) acts on Gsk3b [REACH, Sparser; PMID 29108877]
- Pomc (Pro-opiomelanocortin) acts on Gsk3b [REACH; PMID 29399291]
- Ppm1d (Protein phosphatase 1D) acts on Gsk3b [REACH; PMID 27121065]
- Pth (Parathyroid hormone) acts on Gsk3b [REACH; PMID 28495797]
- Ptpn11 (Tyrosine-protein phosphatase non-receptor type 11) acts on Gsk3b [REACH, Sparser; PMID 34265416]
- Rac2 acts on Gsk3b [REACH; PMID 22511750]
- Reln (Reelin) acts on Gsk3b [REACH; PMID 21814183]
- Rock1 (Rho-associated protein kinase 1) acts on Gsk3b [REACH; PMID 33388549]
- Rras (Ras-related protein R-Ras) acts on Gsk3b [REACH; PMID 22593211]
- RtcA (RNA 3'-terminal phosphate cyclase) acts on Gsk3b [REACH, Sparser; PMID 28957873]
- Runx2 (Runt-related transcription factor 2) acts on Gsk3b [Sparser; PMID 33115268]
- S100b (Protein S100-B) acts on Gsk3b [REACH; PMID 22511750]
- Scara3 (Scavenger receptor class A member 3) acts on Gsk3b [REACH; PMID 26822034]
- Sepsecs (O-phosphoseryl-tRNA(Sec) selenium transferase) acts on Gsk3b [REACH; PMID 28617434]
- Serpinf1 (Pigment epithelium-derived factor) acts on Gsk3b [Sparser; PMID 30076958]
- Sfrp2 (Secreted frizzled-related protein 2) acts on Gsk3b [REACH; PMID 26763443]
- Sirt2 (NAD-dependent protein deacetylase sirtuin-2) acts on Gsk3b [REACH; PMID 29504933]
- Slc38a3 (Sodium-coupled neutral amino acid transporter 3) acts on Gsk3b [Sparser; PMID 20637111]
- Smo (Protein smoothened) acts on Gsk3b [REACH; PMID 28363830]
- Sox9 (Transcription factor SOX-9) acts on Gsk3b [REACH; PMID 31060551]
- Spp1 acts on Gsk3b [Sparser; PMID 19850036]
- St3gal4 (CMP-N-acetylneuraminate-beta-galactosamide-alpha-2,3-sialyltransferase 4) acts on Gsk3b [REACH; PMID 31344367]
- Stambp (STAM-binding protein) acts on Gsk3b [Sparser; PMID 29399291]
- Tacc3 acts on Gsk3b [REACH; PMID 23348690]
- Tfrc (Transferrin receptor protein 1) acts on Gsk3b [REACH; PMID 27560518]
- Tgfa (Protransforming growth factor alpha) acts on Gsk3b [REACH; PMID 19401591]
- Them4 (Acyl-coenzyme A thioesterase THEM4) acts on Gsk3b [REACH; PMID 25142024]
- Tnf (Tumor necrosis factor) acts on Gsk3b [REACH; PMID 15026145]
- Tnfsf10 (Tumor necrosis factor ligand superfamily member 10) acts on Gsk3b [REACH; PMID 14617795]
- Tnfsf11 (Tumor necrosis factor ligand superfamily member 11) acts on Gsk3b [REACH, Sparser; PMID 26638989]
- Tpsg1 acts on Gsk3b [REACH; PMID 23940567]
- Tpt1 (Translationally-controlled tumor protein) acts on Gsk3b [REACH; PMID 25622969]
- Traf6 (TNF receptor-associated factor 6) acts on Gsk3b [REACH; PMID 25483191]
- Trpm4 (Transient receptor potential cation channel subfamily M member 4) acts on Gsk3b [REACH; PMID 28614631]
- Wtap acts on Gsk3b [REACH; PMID 33680959]
- Signalling regulators without a cited paper, each acts on Gsk3b: Adipoq, Cybb, Dcbld2 [Sparser]; Rhoa [REACH]
- Hnf4a (Hepatocyte nuclear factor 4-alpha) induces transcription of Gsk3b [ExTRI, PAZAR, DoRothEA confidence D; PMID 18223684, 19233958, 20940044]
- Snai1 (Zinc finger protein SNAI1) induces transcription of Gsk3b [ExTRI; PMID 16357176, 17587812, 23689589]
- Tp53 (Cellular tumor antigen p53) induces transcription of Gsk3b [ExTRI, PAZAR, DoRothEA confidence D; PMID 20513428, 23624843]
- Arid4b (AT-rich interactive domain-containing protein 4B) represses transcription of Gsk3b [GEREDB; PMID 19366832]
- Egr1 (Early growth response protein 1) induces transcription of Gsk3b [ExTRI; PMID 17574220]
- Elf1 (ETS-related transcription factor Elf-1) induces transcription of Gsk3b [ExTRI; PMID 19575820]
- Ets2 (Protein C-ets-2) induces transcription of Gsk3b [ExTRI; PMID 21441955]
- Foxo3 (Forkhead box protein O3) induces transcription of Gsk3b [ExTRI; PMID 18687691]
- Kat7 (Histone acetyltransferase KAT7) induces transcription of Gsk3b [ExTRI; PMID 21441955]
- Klf6 induces transcription of Gsk3b [ExTRI; PMID 23085750]
- Mef2a (Myocyte-specific enhancer factor 2A) induces transcription of Gsk3b [ExTRI; PMID 23137781]
- Mitf (Microphthalmia-associated transcription factor) induces transcription of Gsk3b [ExTRI, PAZAR, DoRothEA confidence D; PMID 12093801]
- Myb induces transcription of Gsk3b [ExTRI; PMID 21092141]
- Nfatc4 (Nuclear factor of activated T-cells, cytoplasmic 4) induces transcription of Gsk3b [ExTRI; PMID 10537109]
- Nfe2l2 (Nuclear factor erythroid 2-related factor 2) induces transcription of Gsk3b [ExTRI; PMID 16551619]
- Pax3 induces transcription of Gsk3b [ExTRI; PMID 24577092]
- Pitx2 (Pituitary homeobox 2) induces transcription of Gsk3b [ExTRI; PMID 22859293]
- Rfx2 (DNA-binding protein RFX2) induces transcription of Gsk3b [ExTRI; PMID 23647222]
- Rfx3 (Transcription factor RFX3) induces transcription of Gsk3b [ExTRI; PMID 23647222]
- Sp3 (Transcription factor Sp3) induces transcription of Gsk3b [ExTRI; PMID 18584335]
- Vezf1 induces transcription of Gsk3b [ExTRI; PMID 18201727]
- Transcription factors without a cited paper, each regulates transcription of Gsk3b: Ctcf [ARACNe-GTEx, PAZAR, DoRothEA confidence D]; Deaf1, Hoxb13, Nrf1, Tbp [ReMap, DoRothEA confidence D]; E2f4, Esr1, Ets1, Foxa1, Gata3, Spi1, Stat1, Tfap2c, Vdr [PAZAR, DoRothEA confidence D]
- Phosphorylation at Ser9 by Ins1 [REACH, Sparser; PMID 14734537, 15026145, 17883398, 18443205, 19720798, 23246341, 23605563, 24815187, 24931005, 25109277, 25181477, 25576059, 25713323, 27163678, 28646232, 30252210, 31362343, 31417349, 31659239, 32693109, 32882164, 8772194]; Ins2 [REACH, Sparser; PMID 14734537, 15026145, 17883398, 18443205, 19720798, 23246341, 23605563, 24815187, 24931005, 25109277, 25181477, 25576059, 25713323, 27163678, 28646232, 30252210, 31362343, 31417349, 31659239, 32693109, 32882164, 8772194]; Gsk3b [REACH, RLIMS-P, Sparser; PMID 17874967, 18701211, 21238544, 22989752, 24444018, 26030405, 27007150, 28417055, 28491095, 28927088, 29805709, 31433000, 31944179]; Pten [REACH, Sparser; PMID 14636889, 19258413, 21952626, 23393595, 23816568, 26974342, 29305963]; Ctnnb1 [REACH; PMID 26219398, 27821172, 29658569, 34017191]; App [REACH, Sparser; PMID 24188406, 26342176, 29215943]; Dipk2a [Sparser; PMID 24478626, 31914671, 33777320]; Ptk2b [NCI-PID; PMID 10601262, 16452634]; Tgfb1 [REACH, Sparser; PMID 21189258, 21425122]; Fgf2 [REACH; PMID 25088797, 28217097]; Styk1 [REACH; PMID 23010592, 27628214]; Cthrc1 [REACH, Sparser; PMID 25238260, 28697793]; Stk11 [REACH, Sparser; PMID 20592207, 25069613]; Lep [REACH; PMID 15788447, 19387109]; Rps6 [REACH; PMID 25078664, 28926938]; Igf1 [REACH, Sparser; PMID 25880554, 26637371]; Egf [REACH, Sparser; PMID 19401591, 26739349]; Cdk5 [REACH, Sparser; PMID 21457712, 33343298]; Epo [REACH, Sparser; PMID 23264564, 23519033]; Wnt3a [REACH, Sparser; PMID 16914735, 23273980]; F2 [REACH, Sparser; PMID 14550568, 20016849]; Gab1 [REACH, Sparser; PMID 25078664, 31944179]; Bdnf [REACH, RLIMS-P, Sparser; PMID 25296946, 26004524]; Gskip [REACH, Sparser; PMID 25920809, 26582204]; F2rl3 [Sparser; PMID 20016849, 24352480]; Dyrk1a [Sparser; PMID 29215943]; Src [REACH; PMID 22511750]; Btc [BEL-Large-Corpus; PMID 12869389]; Gdf2 [REACH; PMID 28228716]; Pomc [REACH; PMID 29399291]; Axl [REACH; PMID 25568334]; Adam17 [REACH; PMID 29700308]; Tnfsf11 [REACH, Sparser; PMID 26638989]; Egfr [REACH; PMID 21079779]; S100b [REACH; PMID 22511750]; Ager [REACH, Sparser; PMID 22511750]; Nox1 [REACH; PMID 22511750]; Rac2 [REACH; PMID 22511750]; Sepsecs [REACH; PMID 28617434]; Tpt1 [REACH; PMID 25622969]; Bmal1 [REACH; PMID 27507854]; Ppm1d [REACH; PMID 27121065]; Mtor [REACH; PMID 25313141]; Hnrnpk [REACH, Sparser; PMID 26972480]; Cdk5rap3 [REACH; PMID 29540196]; Traf6 [REACH; PMID 25483191]; Trpm4 [REACH; PMID 28614631]; Fbln5 [REACH; PMID 25909283]; Il18 [REACH; PMID 21321938]; Aopep [REACH; PMID 26788250]; Ntrk2 [REACH; PMID 25942043]; Pth [REACH; PMID 28495797]; Tpsg1 [REACH; PMID 23940567]; Pik3ca [REACH, Sparser; PMID 23504389]; Phlpp2 [REACH; PMID 20836557]; Them4 [REACH; PMID 25142024]; Ywhaz [REACH; PMID 25138042]; F2r [REACH, Sparser; PMID 21320285]; Prnp [REACH; PMID 24810941]; Sirt2 [REACH; PMID 29504933]; Casz1 [REACH; PMID 25774921]; Disc1 [REACH; PMID 26385055]; Gk [REACH; PMID 28591721]; Rras [REACH; PMID 22593211]; Agrn [REACH; PMID 22851317]; Edn1 [REACH; PMID 11018058]; Map3k5 [REACH; PMID 28092656]; Tfrc [REACH; PMID 27560518]; RtcA [REACH, Sparser; PMID 28957873]; Cxcl5 [REACH; PMID 29665837]; Cxcr2 [REACH; PMID 29665837]; Cxcr1 [REACH; PMID 29665837]; Nck1 [REACH; PMID 25398386]; St3gal4 [REACH; PMID 31344367]; Smo [REACH; PMID 28363830]; Tsc2 [REACH; PMID 17052453]; Pim1 [REACH, Sparser; PMID 29108877]; Tacc3 [REACH; PMID 23348690]; Klrk1 [REACH; PMID 26022178]; Cd244 [REACH; PMID 26022178]; Agt [REACH; PMID 20599907]; Sfrp2 [REACH; PMID 26763443]; Dvl2 [REACH; PMID 27432651]; Fgf7 [REACH; PMID 25078664]; Tlr4 [REACH; PMID 21334395]; Nampt [REACH; PMID 21329734]; Hmox1 [REACH; PMID 26197224]; Mpz [REACH; PMID 26994872]; Tnf [REACH; PMID 15026145]; Hpd [REACH; PMID 32372869]; Wtap [REACH; PMID 33680959]; Aurkb [REACH; PMID 33680959]; Fto [REACH; PMID 33330653]; Rock1 [REACH; PMID 33388549]; Pik3r1 [REACH; PMID 33503016]; Sox9 [REACH; PMID 31060551]; Irs1 [REACH; PMID 23250356]; Dnmt1 [REACH; PMID 23864892]; Reln [REACH; PMID 21814183]; Nfkb2 [REACH; PMID 29158520]; Gh1 [REACH; PMID 22493717]; Hbegf [REACH; PMID 19401591]; Tgfa [REACH; PMID 19401591]; Pdpk1 [REACH; PMID 23444402]; Gc [REACH; PMID 27688851]; Alk [RLIMS-P, Sparser; PMID 22179823]; Phf1 [RLIMS-P; PMID 25899925]; Stambp [Sparser; PMID 29399291]; Duox1 [Sparser; PMID 12421827]; Atf2 [Sparser; PMID 19185849]; Npm1 [Sparser; PMID 22179823]; Serpinf1 [Sparser; PMID 30076958]; Fgfr1 [Sparser; PMID 21277352]; Dpep1 [Sparser; PMID 18243161]; Lmtk2 [Sparser; PMID 21996745]; Mapk7 [Sparser; PMID 29379583]; Ccnd1 [Sparser; PMID 29054680]; Cd44 [Sparser; PMID 25979842]; Spp1 [Sparser; PMID 19850036]; Csf1 [Sparser; PMID 19503107]; Adcyap1 [Sparser; PMID 18983912]; Slc38a3 [Sparser; PMID 20637111]; Brd7 [Sparser; PMID 29127434]; Myc [Sparser; PMID 30134175]; Dct [Sparser; PMID 33532181]; Il1b [Sparser; PMID 33171974]; Nme7 [Sparser; PMID 34764205]; Lrp6 [REACH]; Cybb [Sparser]; Dcbld2 [Sparser]
- Phosphorylation at Ser21 by Ins1 [REACH; PMID 19720798, 24931005, 32693109]; Ins2 [REACH; PMID 19720798, 24931005, 32693109]; Ptk2b [NCI-PID; PMID 10601262, 16452634]; Rps6ka1 [REACH; PMID 24931005]; Pten [Sparser; PMID 17200689]; Tpsg1 [REACH; PMID 23940567]; Rps6 [REACH; PMID 19401591]; Tfrc [REACH; PMID 27560518]; Eif4ebp1 [REACH; PMID 19401591]
- Phosphorylation at Thr43 by Src [REACH, Sparser; PMID 26433160]
- Phosphorylation at Ser66 by Rps6 [REACH; PMID 25078664]; Egf [REACH; PMID 19401591]; Hbegf [REACH; PMID 19401591]; Tgfa [REACH; PMID 19401591]; Eif4ebp1 [REACH; PMID 25078664]
- Phosphorylation at Tyr216 by Ptk2b [NCI-PID, REACH, Sparser; PMID 10601262, 16452634, 24931005, 26274564, 31877772, 32693109, 33388549]; Fyn [REACH, Sparser; PMID 22675363, 24923837, 25977830, 29731706]; Mpz [REACH; PMID 19430525, 25977830]; Dyrk1a [REACH, Sparser; PMID 29215943]; Fgf2 [BEL-Large-Corpus; PMID 18263590]; Tlr4 [REACH; PMID 21877248]; Tnfsf10 [REACH; PMID 14617795]; Gsk3a [REACH; PMID 21629738]; Ghrl [REACH; PMID 26144579]; Ep300 [REACH; PMID 29504933]; Irak1 [REACH; PMID 23117655]; Kitlg [REACH; PMID 21877248]; Cxcl12 [REACH, Sparser; PMID 24038789]; Ngf [REACH; PMID 11738041]; Ptpn11 [REACH, Sparser; PMID 34265416]; Il33 [REACH, Sparser; PMID 25472995]; Map2k2 [Sparser; PMID 15020233]; Rhoa [REACH]
- Phosphorylation at Ser219 by Map2k1 [PhosphoNetworks]
- Phosphorylation at Thr275 by Mapk3 [PhosphoNetworks]; Mapk1 [PhosphoNetworks]
- Phosphorylation at Ser369 by Runx2 [Sparser; PMID 33115268]
- Phosphorylation at Ser389 by Scara3 [REACH; PMID 26822034]; Adipoq [Sparser]